Organism: Equus caballus

Receptors in cell-cell communication lists:
- CD5: listed by ConnectomeDB2025; inferred from the human pair; PMID 1711157, 8757302, 8806810
- CD6: listed by ConnectomeDB2025; inferred from the human pair; PMID 39026665

Ligand: CD72